RNA degradation - Acidipropionibacterium virtanenii
KEGG pathway acij03018
Organism: Acidipropionibacterium virtanenii (Prokaryotes > Bacteria > Actinomycetota > Acidipropionibacterium)
Derived from the reference map by orthology, which does not show that the pathway is active here.
Class: Genetic Information Processing > Folding, sorting and degradation

[Genes]
rng (JS278_01998): Ribonuclease G [K08300; EC 3.1.26.12]
eno_2 (JS278_02673): Enolase [K01689; EC 4.2.1.11]
eno_1 (JS278_02319): Enolase [K01689; EC 4.2.1.11]
pnp (JS278_01323): Polyribonucleotide nucleotidyltransferase [K00962; EC 2.7.7.8]
recQ (JS278_01918): ATP-dependent DNA helicase RecQ [K03654; EC 5.6.2.4]
rho (JS278_01511): Transcription termination factor Rho [K03628]
rny (JS278_01807): Ribonuclease Y [K18682; EC 3.1.-.-]
rnj (JS278_01328): Ribonuclease J [K12574; EC 3.1.-.-]
pfkA (JS278_00202): ATP-dependent 6-phosphofructokinase [K00850; EC 2.7.1.11]
dnaK_2 (JS278_02604): Chaperone protein DnaK [K04043]
dnaK_1 (JS278_01732): Chaperone protein DnaK [K04043]
groL2 (JS278_02422): 60 kDa chaperonin 2 [K04077; EC 5.6.1.7]
groL1 (JS278_01016): 60 kDa chaperonin 1 [K04077; EC 5.6.1.7]
ppk (JS278_00738): Polyphosphate kinase [K00937; EC 2.7.4.1]
JS278_01686: hypothetical protein [K22468; EC 2.7.4.34]
cca (JS278_00161): CCA-adding enzyme [K00970; EC 2.7.7.19]
